Organism: Mycolicibacterium peregrinum. Proteins placed by automatic annotation (unreviewed entries).

Sub-pathway: phosphatidate from CDP-diacylglycerol
Step 1 of 1: CDP-diacylglycerol diphosphatase (EC 3.6.1.26). Genes: EJD98_30505 (A0A4Z0HH68)
  a CDP-1,2-diacyl-sn-glycerol + H2O = a 1,2-diacyl-sn-glycero-3-phosphate + CMP + 2 H(+) [RHEA:15221]

Pathway: CDP-diacylglycerol degradation (phospholipid metabolism) in Mycolicibacterium peregrinum.
